L-threonine degradation via oxydo-reductase pathway in Posidoniimonas polymericola

Class: Amino-acid degradation. Proteins placed by automatic annotation (unreviewed entries).

Sub-pathway: glycine from L-threonine
Step 1 of 2: L-threonine 3-dehydrogenase (EC 1.1.1.103). Genes: tdh (Pla123a_24710, A0A5C5YQ04)
  L-threonine + NAD(+) = (2S)-2-amino-3-oxobutanoate + NADH + H(+) [RHEA:13161]
Step 2 of 2: glycine C-acetyltransferase (EC 2.3.1.29). Genes: kbl (Pla123a_24720, A0A5C5YQ99)
  glycine + acetyl-CoA = (2S)-2-amino-3-oxobutanoate + CoA [RHEA:20736]
